Lysine biosynthesis - Legionella antarctica
KEGG pathway lant00300
Organism: Legionella antarctica (Prokaryotes > Bacteria > other Gammaproteobacteria > Legionella)
Genes are placed on KEGG's reference pathway by orthology. The organism may not use every step.
Only part of this genome's gene assignments is listed here.
Class: Metabolism > Amino acid metabolism

[Lysine biosynthesis, succinyl-DAP pathway, aspartate => lysine (module M00016, complete in this genome)]
1) L-Aspartate => 4-Phospho-L-aspartate. ATP + L-Aspartate <=> ADP + 4-Phospho-L-aspartate (R00480, EC 2.7.2.4). Catalysed by bifunctional diaminopimelate decarboxylase / aspartate kinase: lysC (TUM19329_25100).
2) 4-Phospho-L-aspartate => L-Aspartate 4-semialdehyde. L-Aspartate 4-semialdehyde + Orthophosphate + NADP+ <=> 4-Phospho-L-aspartate + NADPH + H+ (R02291, EC 1.2.1.11). Catalysed by aspartate-semialdehyde dehydrogenase: asd (TUM19329_09210).
3) L-Aspartate 4-semialdehyde => (2S,4S)-4-Hydroxy-2,3,4,5-tetrahydrodipicolinate. L-Aspartate 4-semialdehyde + Pyruvate <=> (2S,4S)-4-Hydroxy-2,3,4,5-tetrahydrodipicolinate + H2O (R10147, EC 4.3.3.7). Catalysed by 4-hydroxy-tetrahydrodipicolinate synthase: dapA (TUM19329_28930).
4) (2S,4S)-4-Hydroxy-2,3,4,5-tetrahydrodipicolinate => 2,3,4,5-Tetrahydrodipicolinate. 2,3,4,5-Tetrahydrodipicolinate + NAD+ + H2O <=> (2S,4S)-4-Hydroxy-2,3,4,5-tetrahydrodipicolinate + NADH + H+ (R04198, EC 1.17.1.8). Catalysed by 4-hydroxy-tetrahydrodipicolinate reductase: dapB (TUM19329_02460). Alternatively: 2,3,4,5-Tetrahydrodipicolinate + NADP+ + H2O <=> (2S,4S)-4-Hydroxy-2,3,4,5-tetrahydrodipicolinate + NADPH + H+ (R04199, EC 1.17.1.8). Catalysed by 4-hydroxy-tetrahydrodipicolinate reductase: dapB.
5) 2,3,4,5-Tetrahydrodipicolinate => N-Succinyl-2-L-amino-6-oxoheptanedioate. Succinyl-CoA + 2,3,4,5-Tetrahydrodipicolinate + H2O <=> CoA + N-Succinyl-2-L-amino-6-oxoheptanedioate (R04365, EC 2.3.1.117). Catalysed by 2,3,4,5-tetrahydropyridine-2,6-dicarboxylate N-succinyltransferase: dapD (TUM19329_23270).
6) N-Succinyl-2-L-amino-6-oxoheptanedioate <=> N-Succinyl-LL-2,6-diaminoheptanedioate. N-Succinyl-LL-2,6-diaminoheptanedioate + 2-Oxoglutarate <=> N-Succinyl-2-L-amino-6-oxoheptanedioate + L-Glutamate (R04475, EC 2.6.1.17). Catalysed by acetylornithine/N-succinyldiaminopimelate aminotransferase: argD (TUM19329_35050).
7) N-Succinyl-LL-2,6-diaminoheptanedioate => LL-2,6-Diaminoheptanedioate. N-Succinyl-LL-2,6-diaminoheptanedioate + H2O <=> Succinate + LL-2,6-Diaminoheptanedioate (R02734, EC 3.5.1.18). Catalysed by succinyl-diaminopimelate desuccinylase: dapE_2 (TUM19329_23280).
8) LL-2,6-Diaminoheptanedioate <=> meso-2,6-Diaminoheptanedioate (R02735, EC 5.1.1.7). Catalysed by diaminopimelate epimerase: dapF (TUM19329_04030).
9) meso-2,6-Diaminoheptanedioate => L-Lysine. meso-2,6-Diaminoheptanedioate <=> L-Lysine + CO2 (R00451, EC 4.1.1.20). Catalysed by bifunctional diaminopimelate decarboxylase / aspartate kinase: lysC.

[Further reactions]
meso-2,6-Diaminoheptanedioate => UDP-N-acetylmuramoyl-L-alanyl-gamma-D-glutamyl-meso-2,6-diaminopimelate. ATP + UDP-N-acetylmuramoyl-L-alanyl-D-glutamate + meso-2,6-Diaminoheptanedioate <=> ADP + Orthophosphate + UDP-N-acetylmuramoyl-L-alanyl-gamma-D-glutamyl-meso-2,6-diaminopimelate (R02788, EC 6.3.2.13). Catalysed by UDP-N-acetylmuramoyl-L-alanyl-D-glutamate--2,6-diaminopimelate ligase: murE (TUM19329_22880).
UDP-N-acetylmuramoyl-L-alanyl-gamma-D-glutamyl-meso-2,6-diaminopimelate => UDP-N-acetylmuramoyl-L-alanyl-D-glutamyl-6-carboxy-L-lysyl-D-alanyl-D-alanine. ATP + UDP-N-acetylmuramoyl-L-alanyl-gamma-D-glutamyl-meso-2,6-diaminopimelate + D-Alanyl-D-alanine <=> ADP + Orthophosphate + UDP-N-acetylmuramoyl-L-alanyl-D-glutamyl-6-carboxy-L-lysyl-D-alanyl-D-alanine (R04617, EC 6.3.2.10). Catalysed by UDP-N-acetylmuramoyl-tripeptide--D-alanyl-D-alanine ligase: murF (TUM19329_06080).

[Modules complete in this genome]
Lysine biosynthesis, succinyl-DAP pathway, aspartate => lysine (M00016)
